Organism: Parasedimentitalea huanghaiensis. Proteins placed by automatic annotation (unreviewed entries).

Sub-pathway: dimethylallyl diphosphate from (2E)-4-hydroxy-3-methylbutenyl diphosphate
Step 1 of 1: 4-hydroxy-3-methylbut-2-enyl diphosphate reductase (EC 1.17.7.4). Genes: ispH (GO984_17865, A0A6L6WIQ7)
  dimethylallyl diphosphate + 2 oxidized [2Fe-2S]-[ferredoxin] + H2O = (2E)-4-hydroxy-3-methylbut-2-enyl diphosphate + 2 reduced [2Fe-2S]-[ferredoxin] + 2 H(+) [RHEA:24825]
  isopentenyl diphosphate + 2 oxidized [2Fe-2S]-[ferredoxin] + H2O = (2E)-4-hydroxy-3-methylbut-2-enyl diphosphate + 2 reduced [2Fe-2S]-[ferredoxin] + 2 H(+) [RHEA:24488]

Sub-pathway: dimethylallyl diphosphate from isopentenyl diphosphate
Step 1 of 1: isopentenyl-diphosphate Delta-isomerase (EC 5.3.3.2). Genes: idi (GO984_06710, A0A6L6WDA7)
  isopentenyl diphosphate = dimethylallyl diphosphate [RHEA:23284]

Pathway: dimethylallyl diphosphate biosynthesis (isoprenoid biosynthesis) in Parasedimentitalea huanghaiensis.
